Clusters of the STRING functional association network
Organism: Coffea canephora
Each line gives the genes, then the name.

A0A068TZW9, A0A068UAK7, A0A068V8A0, A0A068V8D4, A0A068VHH5 -> Aspartate kinase activity, and Semialdehyde dehydrogenase, dimerisation domain
A0A068UAS8, A0A068UDU8, A0A068VGG8, A0A068VH80, A0A068VLN5 -> Lysine catabolic process, and Diaminopimelate decarboxylase activity
A0A068TKU5, A0A068TNM5, A0A068TNZ2, A0A068TPG2, A0A068TPS7, A0A068TQE6, A0A068TRN4, A0A068TRQ9, A0A068TXS1, A0A068TYG4, A0A068TYK9, A0A068TYV2, A0A068TZC2, A0A068U080, A0A068U0N0, A0A068U231, A0A068U286, MED20, A0A068U993, A0A068UAA3, A0A068UCQ2, A0A068UDC9, A0A068UEH2, A0A068UKU0, A0A068UL30, A0A068UML7, A0A068UNU5, A0A068UPF2, A0A068UST4, A0A068UY60, A0A068V0L2, A0A068V1N4, A0A068V2B2, A0A068V2W2, A0A068V4F7, A0A068V601, A0A068VAS7, A0A068VF44, A0A068VGU1, A0A068VGY0, A0A068VHF8 -> Mixed, incl. Glutamate metabolic process, and Glutamine biosynthetic process
A0A068TNM5, A0A068TNZ2, A0A068TPG2, A0A068TPS7, A0A068TQE6, A0A068TRN4, A0A068TRQ9, A0A068TXS1, A0A068TYG4, A0A068TYV2, A0A068TZC2, A0A068U080, A0A068U0N0, A0A068U231, A0A068U286, MED20, A0A068U993, A0A068UAA3, A0A068UCQ2, A0A068UDC9, A0A068UEH2, A0A068UL30, A0A068UML7, A0A068UNU5, A0A068UPF2, A0A068UST4, A0A068UY60, A0A068V0L2, A0A068V1N4, A0A068V2W2, A0A068V4F7, A0A068V601, A0A068VF44, A0A068VGU1, A0A068VGY0, A0A068VHF8 -> Mixed, incl. Glutamate metabolic process, and Glutamine biosynthetic process
A0A068TNM5, A0A068TNZ2, A0A068TPS7, A0A068TRN4, A0A068TXS1, A0A068TZC2, A0A068U080, A0A068U0N0, A0A068U231, A0A068U286, A0A068U993, A0A068UAA3, A0A068UDC9, A0A068UEH2, A0A068UL30, A0A068UML7, A0A068UNU5, A0A068UST4, A0A068UY60, A0A068V0L2, A0A068V1N4, A0A068V2W2, A0A068V601, A0A068VF44, A0A068VGU1, A0A068VGY0, A0A068VHF8 -> Glutamate and glutamine metabolism, and Glutamate metabolic process
A0A068TNM5, A0A068TNZ2, A0A068TRN4, A0A068TXS1, A0A068TZC2, A0A068U080, A0A068U231, A0A068U993, A0A068UDC9, A0A068UEH2, A0A068UL30, A0A068UML7, A0A068UNU5, A0A068UST4, A0A068UY60, A0A068V0L2, A0A068V2W2, A0A068V601, A0A068VF44, A0A068VGU1, A0A068VHF8 -> Glutamate and glutamine metabolism, and Glutamine amidotransferase type 2 domain
A0A068TNM5, A0A068TNZ2, A0A068TRN4, A0A068TXS1, A0A068U231, A0A068U993, A0A068UDC9, A0A068UML7, A0A068UNU5, A0A068UY60, A0A068V0L2, A0A068V2W2, A0A068V601, A0A068VF44, A0A068VGU1, A0A068VHF8 -> Glutamate and glutamine metabolism, and GXGXG motif
A0A068TNM5, A0A068U993, A0A068UML7, A0A068UNU5, A0A068V601 -> Glutamate biosynthetic process, and Amidohydrolase
A0A068TNZ2, A0A068TXS1, A0A068U231, A0A068UDC9, A0A068V2W2, A0A068VGU1 -> Proline metabolic process
A0A068TQE6, A0A068TRQ9, A0A068TYG4, A0A068TYV2, A0A068UCQ2 -> Asparaginase activity, and Glutamate decarboxylase activity
A0A068TLN7, A0A068TLT8, A0A068TP35, A0A068U222, A0A068VFA4 -> Mixed, incl. Malectin domain, and Leucine rich repeat 4
A0A068TLX3, A0A068TM90, A0A068TMD4, A0A068TNM0, A0A068TP30, A0A068TPF9, A0A068TR48, A0A068TRH4, A0A068TRL8, A0A068TS06, A0A068TSL7, A0A068TSV0, A0A068TUT8, A0A068TVD8, A0A068TW77, A0A068TX54, A0A068TYW5, A0A068TZM3, A0A068TZT1, A0A068U1G7, A0A068U271, A0A068U2H0, A0A068U2U6, A0A068U3B7, A0A068U4I4, A0A068U593, A0A068U5K5, A0A068U7A4, A0A068U940, A0A068UBJ2, A0A068UET8, A0A068UFC2, A0A068UJV6, A0A068UJY7, A0A068UPP6, A0A068URH5, A0A068UTR4, A0A068UUC6, A0A068UUN8, A0A068UV79, A0A068UYX5, A0A068V2M4, A0A068V2T2, A0A068V3G3, A0A068V3K3, A0A068V5B2, A0A068V5I1, A0A068V5Q9, A0A068VDG6, A0A068VPB4, A0A068VPN3 -> Methionine metabolic process, and Polyamine biosynthetic process
A0A068TM90, A0A068TMD4, A0A068TNM0, A0A068TP30, A0A068TPF9, A0A068TRH4, A0A068TSV0, A0A068TUT8, A0A068TX54, A0A068TYW5, A0A068TZM3, A0A068TZT1, A0A068U271, A0A068U4I4, A0A068U593, A0A068U5K5, A0A068U7A4, A0A068UBJ2, A0A068UET8, A0A068UJV6, A0A068UPP6, A0A068UTR4, A0A068UUC6, A0A068UUN8, A0A068V2M4, A0A068V2T2, A0A068V3G3, A0A068V3K3, A0A068V5B2, A0A068V5I1, A0A068V5Q9, A0A068VPB4, A0A068VPN3 -> Methionine metabolic process, and Adenosylhomocysteinase activity
A0A068TM90, A0A068TRH4, A0A068TX54, A0A068TYW5, A0A068TZM3, A0A068TZT1, A0A068U271, A0A068U593, A0A068UET8, A0A068UPP6, A0A068UUC6, A0A068UUN8, A0A068V3G3, A0A068V3K3, A0A068V5B2, A0A068V5I1, A0A068VPB4, A0A068VPN3 -> Mixed, incl. S-methyltransferase activity, and Cys/Met metabolism PLP-dependent enzyme
A0A068TM90, A0A068TX54, A0A068TZM3, A0A068U271, A0A068U593, A0A068UPP6, A0A068UUC6, A0A068UUN8, A0A068V3K3, A0A068V5B2, A0A068VPB4, A0A068VPN3 -> Mixed, incl. S-methyltransferase activity, and Transsulfuration
A0A068TM90, A0A068U593, A0A068UPP6, A0A068UUC6, A0A068VPN3 -> S-methyltransferase activity, and Adenosylhomocysteinase-like
A0A068TX54, A0A068TZM3, A0A068U271, A0A068UUN8, A0A068V5B2 -> Cys/Met metabolism, pyridoxal phosphate-dependent enzyme, and Adenosylhomocysteinase-like
A0A068TMD4, A0A068TNM0, A0A068TP30, A0A068TPF9, A0A068TSV0, A0A068TUT8, A0A068U4I4, A0A068U5K5, A0A068U7A4, A0A068UBJ2, A0A068UJV6, A0A068UTR4, A0A068V2M4, A0A068V2T2, A0A068V5Q9 -> Amino acid salvage, and L-tyrosine aminotransferase activity
A0A068TP30, A0A068TSV0, A0A068TUT8, A0A068U7A4, A0A068UBJ2, A0A068UJV6, A0A068UTR4, A0A068V2M4, A0A068V2T2, A0A068V5Q9 -> Acireductone synthase activity, and L-tyrosine aminotransferase activity
A0A068TUT8, A0A068U7A4, A0A068UBJ2, A0A068V2M4, A0A068V2T2 -> Acireductone synthase activity
A0A068TLX3, A0A068TR48, A0A068TRL8, A0A068TS06, A0A068TSL7, A0A068TVD8, A0A068TW77, A0A068U1G7, A0A068U2H0, A0A068U2U6, A0A068U3B7, A0A068U940, A0A068UFC2, A0A068UJY7, A0A068URH5, A0A068UV79, A0A068UYX5, A0A068VDG6 -> Polyamine biosynthetic process, and S-adenosylmethionine synthetase, N-terminal
A0A068TR48, A0A068TRL8, A0A068TS06, A0A068TVD8, A0A068TW77, A0A068U2H0, A0A068U2U6, A0A068U3B7, A0A068U940, A0A068UFC2, A0A068UJY7, A0A068URH5, A0A068UYX5 -> Polyamine biosynthetic process, and Aminotransferases, class-I, pyridoxal-phosphate-binding site
A0A068TRL8, A0A068TVD8, A0A068U2H0, A0A068U3B7, A0A068U940 -> Polyamine biosynthesis
A0A068TLH2, A0A068TLK1, A0A068TMM3, A0A068TN19, A0A068TS19, A0A068TUA1, A0A068TUN9, A0A068TVE8, A0A068TW56, A0A068TWH9, A0A068TWR3, A0A068TX34, A0A068U0M2, A0A068U199, A0A068U2N1, A0A068U4W5, A0A068U750, A0A068U790, A0A068U792, A0A068U844, A0A068U9C8, A0A068UAA1, A0A068UCM4, A0A068UDS6, A0A068UJD1, A0A068UKZ2, A0A068UP12, A0A068UPK4, A0A068UPL6, A0A068URB3, A0A068URB6, A0A068UVL1, A0A068UYL0, A0A068UYL4, A0A068UZ25, A0A068UZN4, A0A068V0F6, A0A068V2W6, A0A068V5P7, A0A068V6A2, A0A068V6L7, A0A068V795, A0A068V8U4, A0A068VAQ4, A0A068VBF7, A0A068VI96, A0A068VKE3, A0A068VKJ1, A0A068VLB1, A0A068VM15, A0A068VPG6 -> Aromatic amino acid family biosynthetic process, and Histidine metabolic process
A0A068TLK1, A0A068TN19, A0A068TUA1, A0A068TUN9, A0A068TW56, A0A068TWH9, A0A068TWR3, A0A068TX34, A0A068U0M2, A0A068U199, A0A068U2N1, A0A068U4W5, A0A068U750, A0A068U790, A0A068U792, A0A068U844, A0A068UAA1, A0A068UCM4, A0A068UDS6, A0A068UJD1, A0A068UKZ2, A0A068UPK4, A0A068URB6, A0A068UYL0, A0A068UYL4, A0A068UZ25, A0A068UZN4, A0A068V0F6, A0A068V2W6, A0A068V5P7, A0A068V6L7, A0A068V8U4, A0A068VAQ4, A0A068VBF7, A0A068VI96, A0A068VLB1 -> Aromatic amino acid family biosynthetic process
A0A068TUN9, A0A068TW56, A0A068TWH9, A0A068TWR3, A0A068TX34, A0A068U0M2, A0A068U199, A0A068U750, A0A068U844, A0A068UAA1, A0A068UDS6, A0A068UJD1, A0A068UKZ2, A0A068UPK4, A0A068URB6, A0A068UYL0, A0A068UYL4, A0A068UZN4, A0A068V0F6, A0A068V2W6, A0A068V8U4, A0A068VBF7, A0A068VI96, A0A068VLB1 -> Tryptophan biosynthetic process, and O-succinylbenzoate synthase activity
A0A068TUN9, A0A068TWH9, A0A068TX34, A0A068U0M2, A0A068UAA1, A0A068UDS6, A0A068UJD1, A0A068UKZ2, A0A068UYL0, A0A068UZN4, A0A068V0F6, A0A068V2W6, A0A068V8U4, A0A068VI96, A0A068VLB1 -> Tryptophan biosynthetic process
A0A068TX34, A0A068U0M2, A0A068UKZ2, A0A068VI96, A0A068VLB1 -> Anthranilate synthase activity, and Glycosyl transferase, family 3
A0A068TWH9, A0A068UAA1, A0A068UJD1, A0A068UYL0, A0A068UZN4, A0A068V0F6, A0A068V8U4 -> Tryptophan biosynthetic process
A0A068U199, A0A068U750, A0A068U844, A0A068UPK4, A0A068VBF7 -> Chorismate synthase, and Chorismate mutase activity
A0A068TLK1, A0A068TN19, A0A068TUA1, A0A068U2N1, A0A068UZ25 -> Chorismate biosynthetic process
A0A068TLH2, A0A068TMM3, A0A068TS19, A0A068TVE8, A0A068U9C8, A0A068UP12, A0A068UPL6, A0A068URB3, A0A068UVL1, A0A068V6A2, A0A068V795, A0A068VKE3, A0A068VKJ1, A0A068VM15, A0A068VPG6 -> Histidine metabolic process, and Response to benomyl
A0A068TLH2, A0A068TMM3, A0A068TS19, A0A068TVE8, A0A068U9C8, A0A068URB3, A0A068V6A2, A0A068V795, A0A068VKE3, A0A068VKJ1 -> Histidine metabolic process
A0A068TLH2, A0A068TS19, A0A068V6A2, A0A068V795, A0A068VKJ1 -> Histidine metabolic process
A0A068TNX8, A0A068TX25, A0A068U027, A0A068UD60, A0A068UG25, A0A068USK7, A0A068VBG2, A0A068VHZ6, A0A068VJS8, A0A068VL72 -> Mixed, incl. FAM175 family, and Hydrogen peroxide mediated signaling pathway
A0A068TS07, A0A068TSM4, A0A068TSV9, A0A068TUM3, A0A068TX40, A0A068TZL7, A0A068TZQ6, A0A068U1D2, A0A068U6C9, A0A068U6K1, A0A068UAK9, A0A068UAX8, A0A068UBK8, A0A068UE92, A0A068UER7, A0A068UH55, A0A068UHH0, A0A068UKD4, A0A068UNK3, A0A068UQK3, A0A068UTP1, A0A068UU09, A0A068UWH8, A0A068UXV1, A0A068UY64, A0A068UZV3, A0A068V812, A0A068VBK0, A0A068VBK9, A0A068VDZ4, A0A068VIZ9, A0A068VMB4, A0A068VNQ6 -> Phenylalanine metabolism, and Spermine catabolic process
A0A068TX40, A0A068U1D2, A0A068U6K1, A0A068UAK9, A0A068UBK8, A0A068UE92, A0A068UER7, A0A068UH55, A0A068UHH0, A0A068UKD4, A0A068UTP1, A0A068UU09, A0A068UZV3, A0A068VDZ4, A0A068VIZ9, A0A068VNQ6 -> Aromatic-L-amino-acid decarboxylase, and Aromatic amino acid family biosynthetic process, prephenate pathway
A0A068U1D2, A0A068UE92, A0A068UER7, A0A068UH55, A0A068UHH0, A0A068UKD4, A0A068UTP1, A0A068UZV3, A0A068VDZ4, A0A068VIZ9, A0A068VNQ6 -> Aromatic amino acid family biosynthetic process, prephenate pathway, and Primary amino compound metabolic process
A0A068TX25, A0A068UD60, A0A068USK7, A0A068VBG2, A0A068VJS8 -> Mixed, incl. FAM175 family, and Malectin domain
A0A068U1D2, A0A068UE92, A0A068UH55, A0A068UKD4, A0A068UZV3, A0A068VDZ4 -> Aromatic amino acid family biosynthetic process, prephenate pathway, and Tyrosine/nicotianamine aminotransferase
